# OMERI02G32980 targets (part 3 of 5)

Organism: Oryza meridionalis
Source: PlantRegMap
Method: promoter scan with the factor's binding motif, no further support

Genes with the motif in their promoter, continued:
OMERI03G27480, OMERI03G17530, OMERI03G06680, OMERI02G34120, OMERI04G15200, OMERI09G03530, OMERI03G19580, OMERI02G21370, OMERI04G10630, OMERI09G06590, OMERI06G23490, OMERI09G04340, OMERI10G10580, OMERI05G12920, OMERI05G13110, OMERI09G05280, OMERI03G33830, OMERI06G11190, OMERI11G16880, OMERI03G05700, OMERI10G13700, OMERI10G00160, OMERI02G20640, OMERI04G19450, OMERI03G29650,
OMERI08G06920, OMERI07G04770, OMERI04G03980, OMERI07G13840, OMERI01G18050, OMERI07G07250, OMERI09G00910, OMERI01G11570, OMERI10G11650, OMERI02G24660, OMERI03G37480, OMERI12G13450, OMERI08G06430, OMERI03G29310, TRNA_417, OMERI05G03160, OMERI03G13080, OMERI10G03960, OMERI04G01620, OMERI12G09200, OMERI02G27370, OMERI01G35300, OMERI08G18110, OMERI10G07010, OMERI04G14090,
OMERI03G22040, OMERI05G11120, OMERI06G19730, OMERI05G11180, OMERI03G20690, OMERI03G05080, OMERI07G17040, OMERI06G28260, OMERI08G01510, OMERI11G14350, OMERI01G10430, OMERI02G34920, OMERI04G19170, OMERI03G11240, OMERI08G12500, OMERI06G18080, OMERI04G04870, OMERI11G12900, OMERI11G10580, OMERI09G14420, OMERI06G26880, OMERI12G09290, OMERI01G17800, OMERI04G09620, OMERI03G22610,
OMERI01G42020, OMERI02G18920, OMERI01G27570, OMERI02G03670, OMERI12G08220, OMERI01G28520, OMERI10G15000, OMERI06G12050, OMERI04G16250, OMERI05G18530, OMERI04G05260, OMERI05G11740, OMERI12G10160, OMERI06G23560, OMERI07G23820, OMERI09G13120, NCRNA_979, OMERI05G07870, OMERI07G10080, OMERI11G18840, OMERI07G23350, OMERI03G22320, OMERI10G13070, OMERI04G23530, OMERI10G03330,
OMERI03G09130, OMERI03G31420, OMERI09G00060, OMERI01G32520, OMERI11G07040, OMERI01G14750, OMERI02G34900, OMERI05G09010, OMERI01G21340, OMERI03G18000, OMERI01G09650, OMERI02G03290, OMERI01G10920, OMERI11G03240, OMERI07G04130, OMERI01G05450, OMERI05G03730, OMERI04G09810, OMERI03G24320, OMERI07G21200, OMERI08G18250, OMERI05G19860, OMERI11G08880, OMERI07G17750, OMERI07G23280,
OMERI03G03690, OMERI08G08910, OMERI01G25890, OMERI07G02910, OMERI11G07060, OMERI02G05860, OMERI01G10940, OMERI04G09270, OMERI03G09630, OMERI12G08050, OMERI02G03360, OMERI05G00420, OMERI03G16090, OMERI02G21060, OMERI01G15480, OMERI02G08030, OMERI06G21410, OMERI03G14180, OMERI06G08410, OMERI12G04420, OMERI11G14660, OMERI01G26310, OMERI05G15950, OMERI07G23460, OMERI09G05880,
OMERI07G17830, OMERI02G35470, OMERI07G09650, OMERI09G01440, OMERI11G10110, OMERI03G33610, OMERI06G14060, OMERI02G10670, OMERI06G27210, OMERI03G00120, OMERI03G09950, OMERI05G03590, OMERI08G04130, OMERI02G27200, OMERI08G08970, OMERI03G34540, OMERI12G14920, OMERI04G23950, OMERI09G03600, OMERI11G07950, OMERI11G17050, OMERI03G19340, OMERI01G41230, OMERI09G03720, OMERI10G06060,
OMERI03G13730, OMERI03G14090, TRNA_256, OMERI02G30420, OMERI01G41770, OMERI07G18020, OMERI09G04430, OMERI03G27260, OMERI11G07880, OMERI03G19350, OMERI07G01920, OMERI03G32360, OMERI02G31210, OMERI06G25120, OMERI08G18350, OMERI05G15090, OMERI12G03370, OMERI04G15220, OMERI07G05920, OMERI03G29720, NCRNA_29, OMERI05G18340, OMERI06G01330, OMERI02G19830, OMERI01G20370,
OMERI06G06900, OMERI06G24340, OMERI01G40090, OMERI12G08400, OMERI02G11500, OMERI03G37510, OMERI11G04580, OMERI01G02910, OMERI01G12810, OMERI01G18380, OMERI07G16920, OMERI01G23310, OMERI07G00060, OMERI04G14660, OMERI05G22950, OMERI11G08700, NCRNA_150, OMERI09G12140, OMERI11G00110, OMERI02G00360, OMERI08G18480, OMERI02G28430, OMERI03G30710, OMERI06G22220, OMERI01G11840,
OMERI11G18780, OMERI08G02590, OMERI02G02920, OMERI05G02920, OMERI05G18900, OMERI02G14680, OMERI05G20010, OMERI11G19350, OMERI05G21230, OMERI05G12170, OMERI06G09580, NCRNA_492, OMERI02G25530, OMERI10G07630, OMERI05G04710, OMERI12G02070, OMERI01G39850, OMERI02G20740, OMERI05G21970, OMERI06G12600, OMERI06G24390, OMERI01G14030, OMERI06G20290, OMERI03G10160, OMERI07G20580,
OMERI06G08090, OMERI05G10650, TRNA_302, OMERI01G01820, OMERI10G08330, OMERI10G11820, OMERI04G10920, OMERI03G34130, OMERI08G07420, OMERI02G05880, OMERI03G25610, OMERI04G24770, OMERI01G20650, NCRNA_458, OMERI05G05390, OMERI07G02190, OMERI06G01800, OMERI05G05010, OMERI01G22320, OMERI03G08270, OMERI03G15790, OMERI03G16540, OMERI02G16450, OMERI10G07920, OMERI06G20570,
OMERI03G27580, OMERI01G28410, OMERI12G12880, OMERI03G20410, OMERI07G23140, OMERI10G14360, OMERI07G09910, OMERI02G04070, OMERI04G01070, OMERI01G12800, OMERI10G11690, OMERI12G13280, OMERI04G20730, OMERI03G11160, OMERI06G26360, NCRNA_323, OMERI02G25430, OMERI02G05610, OMERI11G05060, OMERI01G07090, OMERI01G40260, OMERI03G35760, OMERI01G01070, OMERI06G05130, OMERI07G01480,
OMERI08G16470, OMERI02G25210, OMERI06G12090, OMERI08G11810, OMERI04G03530, OMERI04G24440, OMERI03G38150, OMERI04G22920, PFP-ALPHA, OMERI02G06350, NCRNA_81, OMERI05G22670, OMERI06G05440, OMERI05G10450, OMERI05G03420, OMERI08G16690, OMERI05G05460, OMERI03G17820, OMERI05G23290, OMERI03G24950, OMERI03G20370, OMERI08G09480, OMERI10G05940, OMERI05G16400, OMERI12G13050,
OMERI02G07870, OMERI02G33530, OMERI06G05250, OMERI02G21070, OMERI04G00500, OMERI08G05120, OMERI04G17370, OMERI04G22610, OMERI06G02080, OMERI01G27320, OMERI02G27490, OMERI06G04260, OMERI03G27280, OMERI07G21490, OMERI09G06710, OMERI05G23120, OMERI07G17570, OMERI08G02600, OMERI03G31270, OMERI11G07370, OMERI09G10860, OMERI08G08530, OMERI12G04680, OMERI03G28320, OMERI03G29730,
OMERI09G07270, OMERI08G09670, OMERI10G08710, OMERI07G12770, OMERI06G19010, OMERI08G13630, OMERI04G19590, OMERI09G08910, OMERI01G18720, OMERI02G18940, OMERI08G12350, OMERI02G13680, OMERI09G01160, OMERI06G05970, OMERI11G05630, OMERI02G24300, OMERI11G03800, OMERI07G10260, OMERI06G08720, OMERI07G01550, OMERI06G20870, OMERI08G07940, OMERI02G18930, OMERI10G11200, OMERI03G31840,
OMERI07G07720, OMERI04G17170, OMERI01G08290, OMERI09G08940, OMERI01G35700, OMERI07G03420, OMERI03G14720, OMERI03G33790, OMERI01G06870, OMERI01G03540, OMERI07G19220, OMERI06G23640, OMERI12G09910, OMERI08G17080, OMERI03G30960, OMERI11G14540, OMERI01G00860, OMERI11G15660, OMERI06G14310, OMERI09G12130, OMERI11G18500, OMERI07G20110, OMERI08G00260, OMERI01G40500, OMERI07G19980,
OMERI07G11500, OMERI04G11590, OMERI02G17760, OMERI12G06590, OMERI10G00100, OMERI09G10070, OMERI10G03040, OMERI03G17390, OMERI03G32150, OMERI10G13390, OMERI02G30470, OMERI01G06860, OMERI07G08360, OMERI06G08430, OMERI09G13610, OMERI02G04690, OMERI03G31890, OMERI12G10640, OMERI04G21690, TRNA_115, OMERI09G07520, OMERI01G27910, OMERI07G04680, OMERI02G23000, OMERI02G06630,
OMERI06G13640, OMERI05G07720, OMERI06G02500, OMERI06G18960, OMERI10G14150, OMERI03G35010, OMERI03G23780, OMERI09G13710, OMERI04G21050, OMERI04G02950, OMERI03G04410, OMERI04G11760, OMERI01G01710, OMERI01G21440, OMERI03G15530, OMERI02G11060, OMERI06G19020, OMERI08G13390, OMERI05G05090, OMERI06G08230, OMERI06G27570, OMERI10G11360, OMERI03G10740, OMERI08G15230, OMERI03G35500,
OMERI09G03320, OMERI12G08170, OMERI02G16710, OMERI04G22110, OMERI02G14500, OMERI04G12440, OMERI11G06330, OMERI06G01950, OMERI05G12100, OMERI08G07120, OMERI05G04830, OMERI09G09740, OMERI10G11240, OMERI03G04620, OMERI06G20970, OMERI04G02090, NCRNA_483, OMERI08G01270, OMERI02G28480, OMERI07G01520, OMERI10G07950, OMERI10G05720, OMERI03G34160, OMERI01G09130, OMERI09G14360,
OMERI04G21070, OMERI06G16870, OMERI11G03880, OMERI02G26230, OMERI08G14930, OMERI09G11040, OMERI02G07840, OMERI09G10220, OMERI12G07400, OMERI02G25230, OMERI09G00890, OMERI03G07300, NCRNA_7210, OMERI01G37580, OMERI11G16940, OMERI04G19540, OMERI12G05760, OMERI01G14170, OMERI01G26020, OMERI04G16750, OMERI06G21480, OMERI03G16940, OMERI06G09720, OMERI05G15450, OMERI06G17690,
OMERI08G14690, OMERI09G13740, OMERI01G26240, OMERI07G17950, OMERI03G30270, OMERI04G20360, OMERI05G10330, OMERI09G01810, OMERI03G15870, OMERI02G05120, OMERI01G06150, OMERI01G38820, OMERI02G07220, OMERI09G05810, OMERI02G00500, OMERI01G40920, OMERI02G36030, OMERI05G17330, OMERI01G12160, OMERI09G10290, OMERI05G17790, OMERI03G06590, OMERI01G09790, OMERI04G02140, OMERI03G14830,
OMERI08G03320, OMERI01G03830, OMERI09G15010, OMERI05G02640, OMERI07G02870, OMERI11G13960, OMERI02G03190, OMERI09G06600, OMERI05G01780, OMERI02G12310, OMERI01G33150, OMERI09G13720, OMERI08G06670, OMERI04G19890, OMERI02G21290, OMERI06G21650, OMERI06G27960, OMERI03G29510, OMERI09G11070, OMERI06G27970, OMERI05G01500, OMERI10G11810, OMERI01G13280, OMERI12G12420, OMERI07G15500,
OMERI09G09390, OMERI10G09840, OMERI01G28220, OMERI07G02000, OMERI12G10230, OMERI06G04680, OMERI10G02690, OMERI10G11920, OMERI04G11860, OMERI09G10040, OMERI05G10020, OMERI01G11390, OMERI01G18960, OMERI06G25990, NCRNA_1694, OMERI04G00310, OMERI01G34150, OMERI02G04810, OMERI01G04150, OMERI05G12690, OMERI07G22700, OMERI01G41980, OMERI11G12380, OMERI09G11650, OMERI03G19300,
OMERI03G02990, OMERI11G09430, OMERI10G12080, OMERI05G20270, OMERI02G02380, OMERI01G04570, OMERI07G02020, OMERI03G27070, OMERI07G21440, OMERI07G14440, OMERI03G13450, OMERI11G02130, OMERI03G12990, OMERI07G08110, OMERI06G12280, OMERI06G04560, OMERI01G20930, OMERI03G27600, OMERI12G13830, OMERI08G06500, OMERI01G18680, OMERI05G03100, OMERI06G17270, OMERI12G14020, OMERI02G25790,
OMERI02G01220, OMERI04G12680, OMERI12G00540, OMERI04G11170, OMERI03G29090, OMERI01G08510, OMERI02G27730, OMERI01G14100, OMERI05G21100, OMERI05G03080, OMERI01G33990, OMERI10G07930, OMERI01G27380, OMERI07G04000, OMERI01G05180, OMERI01G06450, OMERI02G01820, OMERI08G07460, OMERI05G11060, OMERI03G09620, OMERI06G07440, OMERI05G00290, OMERI07G10180, OMERI04G19130, OMERI03G07310,
OMERI08G07170, OMERI03G00770, OMERI05G24050, OMERI06G27730, OMERI07G20150, OMERI05G06900, OMERI04G15460, OMERI07G20600, OMERI05G05580, OMERI12G12660, NCRNA_6834, OMERI12G08640, OMERI08G09580, OMERI01G27180, OMERI05G08460, OMERI08G12580, OMERI04G06230, OMERI03G35900, OMERI03G30140, OMERI03G04200, OMERI12G10080, OMERI04G07220, OMERI09G03240, OMERI09G14920, OMERI03G00340,
OMERI01G05740, OMERI04G02150, OMERI03G06760, OMERI01G21570, OMERI07G03450, OMERI04G05330, OMERI07G20080, OMERI03G00190, OMERI06G22160, OMERI07G04040, OMERI03G35210, OMERI08G02530, OMERI02G11700, OMERI02G06160, OMERI06G13470, OMERI02G33810, OMERI03G22330, OMERI02G28920, OMERI08G18130, OMERI11G12910, OMERI03G07030, OMERI03G29560, OMERI03G03450, OMERI02G34420, OMERI01G12710,
OMERI08G12010, OMERI10G09820, OMERI03G23410, OMERI06G01320, OMERI10G04990, OMERI06G00010, OMERI02G32270, OMERI01G08680, OMERI04G14500, OMERI06G12660, OMERI12G05610, OMERI05G03580, OMERI09G09750, OMERI01G30550, OMERI02G24070, OMERI01G11360, TRNA_423, OMERI03G20560, OMERI02G12160, OMERI01G07870, NCRNA_2047, OMERI05G20170, OMERI06G04360, OMERI03G37590, OMERI05G07300,
OMERI06G25900, OMERI02G01780, OMERI01G35320, OMERI02G35140, OMERI02G32510, OMERI08G09070, OMERI11G00690, OMERI07G17080, OMERI01G04920, OMERI01G32910, OMERI06G12980, OMERI08G01960, OMERI11G02720, OMERI03G31720, OMERI02G12790, OMERI09G00690, OMERI05G04370, OMERI03G26290, OMERI01G11040, OMERI07G05420, OMERI03G07430, OMERI11G03730, OMERI06G09520, OMERI11G05980, OMERI01G21790,
OMERI03G20120, OMERI12G12070, OMERI07G13270, OMERI12G04620, OMERI06G16100, OMERI02G35170, OMERI08G14050, OMERI05G01680, OMERI03G09460, OMERI05G01270, OMERI09G09080, OMERI12G04010, OMERI05G19990, OMERI04G02580, OMERI04G24190, OMERI02G13830, OMERI08G00550, OMERI01G39910, OMERI01G21820, OMERI10G12490, OMERI12G14460, OMERI06G11280, OMERI02G36290, OMERI05G19710, OMERI07G14180,
OMERI11G03360, OMERI03G33160, OMERI03G09940, OMERI01G24110, OMERI09G14820, OMERI05G08680, OMERI01G38400, OMERI11G15280, OMERI04G18870, OMERI01G26470, OMERI04G19440, OMERI03G13100, OMERI09G09440, OMERI05G15320, OMERI02G23220, OMERI07G18110, OMERI03G12120, OMERI02G30490, OMERI04G21510, OMERI06G27870, OMERI01G26510, OMERI02G28760, OMERI06G05810, OMERI05G12770, OMERI11G06930,
OMERI07G00040, OMERI05G07500, OMERI08G10690, NCRNA_1249, OMERI09G00900, OMERI03G29620, MED20, OMERI04G14970, OMERI10G14760, OMERI01G35310, OMERI06G00600, OMERI12G05450, OMERI04G17870, OMERI04G20660, OMERI12G05910, OMERI12G09680, OMERI05G19900, OMERI03G27710, OMERI03G28870, OMERI02G13430, OMERI11G03690, OMERI09G03850, OMERI12G14770, OMERI01G30470, OMERI06G02600,
OMERI03G00910, OMERI08G08610, OMERI05G02510, OMERI11G01710, OMERI06G13250, OMERI07G13630, OMERI02G11570, OMERI03G27430, OMERI02G17940, OMERI10G03340, OMERI02G10810, OMERI08G09470, OMERI03G15500, OMERI05G11210, OMERI07G00110, OMERI11G07050, OMERI05G06580, OMERI01G03580, OMERI02G33890, OMERI12G00990, OMERI12G03000, OMERI12G12060, OMERI03G18540, OMERI03G03530, OMERI07G08980,
OMERI02G32700, OMERI02G30890, OMERI06G09670, OMERI09G01230, OMERI04G24540, OMERI02G33590, OMERI03G22180, OMERI01G19190, OMERI06G15980, OMERI11G03210, OMERI01G31690, OMERI02G02460, OMERI05G12550, OMERI03G16630, OMERI03G27270, OMERI11G15200, OMERI07G11980, OMERI06G18150, OMERI05G10820, OMERI03G11640, OMERI03G03520, OMERI02G20710, OMERI01G01690, OMERI03G24430, OMERI02G26540,
OMERI01G07780, NCRNA_273, OMERI11G11610, OMERI02G03450, OMERI03G27370, OMERI01G29210, OMERI05G21400, OMERI11G17220, OMERI02G17320, OMERI01G10900, OMERI03G36990, OMERI04G21670, OMERI10G02240, OMERI03G19230, OMERI08G10210, OMERI07G11960, OMERI01G06330, OMERI04G08460, OMERI01G20850, OMERI01G20660, OMERI05G06150, OMERI05G08440, OMERI01G31150, OMERI06G27310, OMERI09G00390,
OMERI03G23220, OMERI04G12320, OMERI04G08740, OMERI07G16170, OMERI02G11250, OMERI11G13810, OMERI02G25660, OMERI12G11890, OMERI08G14920, OMERI02G34010, OMERI06G06300, OMERI05G18000, OMERI02G13860, OMERI06G20560, OMERI08G09810, OMERI05G05470, OMERI03G22410, OMERI04G12360, OMERI03G24140, OMERI03G09820, OMERI09G04610, OMERI09G08630, OMERI02G18250, OMERI09G09230, OMERI02G29870,
OMERI01G34020, OMERI01G09240, OMERI10G07640, OMERI02G33180, OMERI12G13990, OMERI09G07720, OMERI10G08660, OMERI01G03450, OMERI03G21120, OMERI06G24680, OMERI03G00790, OMERI12G00190, OMERI06G06820, OMERI04G03240, OMERI04G13870, OMERI11G16530, NCRNA_6735, OMERI07G02280, OMERI06G10310, OMERI01G00670, OMERI11G14210, OMERI04G07190, OMERI06G08160, OMERI05G17190, OMERI01G27720,
OMERI08G05490, OMERI05G14160, OMERI09G06860, OMERI01G01590, OMERI05G10630, OMERI05G21740, OMERI02G10550, OMERI03G26050, OMERI08G08260, OMERI10G11990, OMERI03G07590, OMERI09G08110, OMERI02G33290, OMERI02G07450, OMERI06G28170, OMERI06G05190, OMERI06G14230, OMERI01G29230, OMERI09G14130, OMERI08G14390, OMERI07G22990, OMERI03G18140, OMERI10G07650, OMERI03G22500, OMERI10G05180,
OMERI10G10820, OMERI08G02170, OMERI09G09610, OMERI03G16690, OMERI05G10830, OMERI08G10540, OMERI04G22340, OMERI05G12530, OMERI06G17070, OMERI10G11040, OMERI08G11720, OMERI02G13890, OMERI02G18800, OMERI01G33280, OMERI03G19280, OMERI11G00530, OMERI03G36800, OMERI10G11420, OMERI03G15240, OMERI09G04360, OMERI12G11580, NCRNA_1907, OMERI09G12790, OMERI05G09470, OMERI10G04970,
NCRNA_969, OMERI06G08140, OMERI05G20510, OMERI04G14170, OMERI05G13910, OMERI06G20390, OMERI03G17710, OMERI07G06100, OMERI03G11970, OMERI03G12590, OMERI01G14430, OMERI10G07750, OMERI12G01630, NCRNA_456, OMERI08G14560, OMERI02G29280, OMERI01G31070, OMERI08G09700, NCRNA_13, OMERI01G23070, OMERI09G02870, OMERI11G03020, OMERI09G05690, OMERI11G04560, OMERI06G18770,
OMERI08G01520, OMERI04G04580, OMERI06G06830, OMERI03G18130, OMERI03G12980, OMERI09G05650, OMERI07G03180, OMERI07G22900, OMERI06G19160, OMERI08G07270, OMERI01G05430, OMERI02G04760, OMERI01G36610, OMERI03G31820, OMERI02G34940, OMERI12G02840, OMERI06G12240, OMERI12G05000, OMERI05G18090, OMERI01G32630, OMERI09G04000, OMERI03G22190, OMERI08G10590, OMERI06G09570, OMERI01G35880,
OMERI02G35940, OMERI05G04890, OMERI01G00810, OMERI03G31660, NCRNA_7164, OMERI01G28160, OMERI06G04550, OMERI01G31860, OMERI05G06230, OMERI11G17840, OMERI02G12080, OMERI04G18470, OMERI07G16950, OMERI12G06990, PURA, OMERI07G05630, OMERI03G06510, OMERI12G03200, OMERI03G05630, OMERI04G06020, OMERI01G09770, OMERI06G22120, OMERI09G04580, OMERI04G21820, OMERI04G10810,
OMERI12G08890, OMERI03G30980, OMERI04G00890, OMERI01G05860, OMERI11G02740, OMERI10G13910, OMERI05G21370, OMERI12G12250, OMERI01G20010, OMERI04G02420, OMERI03G01790, OMERI03G24860, OMERI01G03440, OMERI06G04110, OMERI06G05770, OMERI03G18250, OMERI12G12000, OMERI10G12150, OMERI11G02570, OMERI04G15640, OMERI03G03010, OMERI09G10330, OMERI08G10560, OMERI07G11720, OMERI12G11010,
OMERI04G24870, OMERI03G38140, OMERI03G16120, OMERI03G33460, OMERI03G00380, OMERI03G07120, OMERI01G10160, OMERI02G25100, OMERI01G34100, OMERI12G07740, OMERI03G26170, OMERI09G10660, OMERI03G33930, OMERI01G27340, OMERI07G06930, OMERI07G10390, OMERI02G09240, OMERI03G23150, OMERI05G19190, OMERI02G07690, OMERI03G06270, OMERI10G00200, OMERI06G17380, OMERI12G15000, OMERI01G18600,
OMERI01G13590, OMERI10G05330, OMERI08G07200, OMERI02G18620, OMERI07G04890, OMERI03G24240, OMERI01G28710, OMERI03G26890, OMERI04G21990, OMERI02G27180, OMERI04G10200, OMERI11G07440, OMERI11G12990, OMERI01G07940, OMERI05G09170, OMERI07G21250, OMERI11G14290, OMERI01G23920, OMERI12G05670, OMERI11G09080, OMERI07G07930, OMERI11G16980, OMERI05G04050, OMERI09G06110, OMERI06G07780,
OMERI05G02430, OMERI06G02610, OMERI01G01880, OMERI02G16850, OMERI01G39350, OMERI08G12550, OMERI01G31630, OMERI09G11660, OMERI03G31780, OMERI06G19750, OMERI12G00070, OMERI02G35130, OMERI02G32030, OMERI04G10030, OMERI03G28400, OMERI06G06600, OMERI05G14660, OMERI04G14550, OMERI11G02120, OMERI07G02310, OMERI11G03770, OMERI08G08550, OMERI05G00030, OMERI06G15130, OMERI11G18910,
OMERI05G08370, OMERI12G14850, OMERI07G22460, OMERI01G27540, OMERI07G08320, OMERI01G00390, OMERI03G08570, OMERI12G11260, OMERI12G10450, OMERI07G22640, OMERI08G12240, OMERI04G04060, OMERI02G15030, OMERI02G00970, OMERI12G05340, OMERI03G05780, OMERI02G16200, OMERI06G20400, OMERI03G00990, OMERI12G03810, OMERI12G14620, OMERI04G16560, OMERI03G28520, OMERI07G16540, OMERI07G19760,
OMERI01G00920, OMERI06G16130, OMERI06G02570, OMERI02G03160, OMERI05G13890, OMERI01G33560, OMERI03G06930, OMERI05G16050, OMERI02G24630, OMERI05G17410, OMERI03G08050, OMERI03G33210, OMERI09G01270, OMERI05G14870, OMERI08G05600, OMERI01G10410, OMERI11G16330, OMERI02G01130, OMERI11G05070, OMERI10G02870, OMERI03G21270, OMERI05G03840, OMERI07G12780, OMERI03G17580, OMERI02G33940,
OMERI07G19270, OMERI03G06130, OMERI06G05170, OMERI01G13460, OMERI02G24230, OMERI06G20840, OMERI03G26630, OMERI03G05360, OMERI05G13560, OMERI07G10190, OMERI07G16390, OMERI07G20070, OMERI09G12220, OMERI01G37220, OMERI10G00130, OMERI06G20750, OMERI02G22010, OMERI01G23900, OMERI06G12700, OMERI12G13070, OMERI05G19690, OMERI06G27490, OMERI03G27550, OMERI08G17100, OMERI02G27890,
OMERI09G08470, OMERI03G05690, OMERI07G11350, OMERI04G26140, OMERI02G29500, OMERI07G06210, OMERI01G03190, NCRNA_862, OMERI06G14580, OMERI02G26500, OMERI12G04510, OMERI01G29910, OMERI05G00770, OMERI02G22400, OMERI03G23710, OMERI01G41220, OMERI03G30360, OMERI05G04950, OMERI01G25500, OMERI01G39980, OMERI02G17450, NCRNA_6769, OMERI09G05560, OMERI08G14190, OMERI05G17040,
OMERI01G25630, OMERI03G28290, OMERI07G01500, OMERI01G07220, OMERI08G14150, OMERI04G00040, NCRNA_7000, OMERI05G17310, OMERI08G17390, OMERI04G23660, OMERI01G23570, OMERI08G02670, OMERI10G11080, OMERI01G06260, OMERI04G23340, OMERI06G07960, OMERI12G01160, OMERI11G09900, OMERI09G09680, OMERI03G18890, TRNA_315, OMERI05G16440, OMERI07G17640, OMERI12G10630, OMERI01G38880,
OMERI10G07140, OMERI07G05890, OMERI02G19980, OMERI05G12830, OMERI01G42140, OMERI05G02710, OMERI07G14650, OMERI01G11070, OMERI11G05970, OMERI11G13700, OMERI03G01380, OMERI01G17690, OMERI10G02930, OMERI06G08130, OMERI01G35870, OMERI03G27790, OMERI06G16950, OMERI10G00730, OMERI06G10090, OMERI07G15530, OMERI11G03060, OMERI02G22580, OMERI01G36390, OMERI07G01040, OMERI08G15150,
OMERI09G06180, OMERI01G09230, OMERI01G41900, OMERI07G13730, OMERI12G01130, OMERI10G05910, OMERI08G05280, OMERI12G02920, OMERI08G14630, OMERI01G25840, OMERI08G04190, OMERI06G06970, OMERI02G03700, OMERI02G30690, OMERI06G11330, OMERI04G12300, OMERI12G07910, OMERI01G02140, OMERI02G31250, OMERI12G08920, OMERI08G04480, OMERI03G07690, OMERI11G19020, OMERI08G13910, OMERI04G24560,
OMERI03G08430, OMERI07G16590, OMERI03G22390, OMERI08G11550, OMERI08G05110, OMERI07G01370, OMERI04G01120, OMERI05G17520, OMERI05G17110, OMERI04G20240, OMERI06G04830, OMERI01G03250, OMERI01G04200, OMERI03G01950, OMERI12G10150, OMERI12G05860, OMERI11G15450, OMERI04G07990, OMERI10G14290, OMERI07G19310, OMERI02G14050, OMERI07G06650, OMERI02G03810, OMERI03G33010, OMERI03G04800,
OMERI06G22480, OMERI04G13680, OMERI01G06000, NCRNA_603, OMERI07G04790, OMERI10G04930, OMERI03G18040, OMERI01G21630, OMERI05G22200, OMERI07G09690, OMERI10G00980, OMERI03G20290, OMERI07G07140, OMERI03G04060, OMERI07G01950, OMERI11G04720, OMERI03G29980, OMERI02G36280, OMERI03G13460, OMERI12G04700, OMERI03G35680, OMERI01G20920, OMERI10G14340, OMERI03G26530, OMERI05G22800,
OMERI02G03430, OMERI06G23400, OMERI01G25770, OMERI04G05720, OMERI01G14090, OMERI01G12700, OMERI10G03640, OMERI02G08520, OMERI01G33050, OMERI12G13410, OMERI02G11540, OMERI06G20820, OMERI01G15610, OMERI08G01260, OMERI01G10890, OMERI12G12140, OMERI01G29780, OMERI01G31930, OMERI03G05820, OMERI02G17300, OMERI02G10600, OMERI08G07300, OMERI08G17600, OMERI01G13180, OMERI04G04840,
OMERI03G24410, OMERI06G25740, OMERI03G25120, OMERI09G11530, OMERI11G05730, OMERI05G03000, OMERI07G18290, OMERI01G24020, OMERI09G07390, OMERI06G08900, OMERI01G29170, OMERI01G14730, OMERI06G04330, OMERI01G04940, OMERI01G19630, OMERI01G11050, OMERI12G02500, OMERI06G16640, OMERI01G03620, OMERI01G33390, OMERI04G07370, OMERI08G17700, OMERI02G05440, OMERI07G09410, OMERI10G15180,
OMERI05G20680, OMERI04G05760, OMERI08G11600, OMERI06G10010, OMERI12G14010, OMERI06G11940, OMERI06G11010, OMERI04G04020, OMERI01G30530, OMERI01G41820, OMERI06G00370, OMERI04G04620, OMERI04G22970, OMERI11G00920, OMERI05G24110, OMERI12G11330, OMERI01G20990, OMERI01G37630, OMERI12G05140, OMERI11G04300, OMERI01G20290, OMERI02G01370, OMERI01G40730, OMERI03G25720, OMERI07G12080,
OMERI05G18220, OMERI05G19390, OMERI04G08900, OMERI04G09450, OMERI06G15460, OMERI01G00400, OMERI05G20340, OMERI07G07670, OMERI01G06250, OMERI01G20280, OMERI07G21620, OMERI07G07740, OMERI01G19180, OMERI11G13160, OMERI03G34260, OMERI03G34520, OMERI10G06990, OMERI02G34830, OMERI02G02450, OMERI02G00830, OMERI02G28600, OMERI03G17460, OMERI08G13440, NCRNA_6813, OMERI01G10380,
OMERI01G18640, OMERI07G03100, OMERI12G03900, OMERI07G07700, OMERI03G07700, OMERI08G12450, OMERI09G06450, OMERI04G21130, OMERI06G13750, OMERI08G03260, OMERI03G29970, OMERI11G15480, OMERI02G04790, OMERI01G08530, OMERI04G24100, OMERI12G11980, OMERI05G06020, OMERI02G01390, OMERI01G12030, OMERI10G00010, OMERI06G23540, OMERI05G22540, OMERI11G10240, OMERI10G11780, OMERI12G13190,
OMERI05G10590, OMERI10G00320, OMERI08G05800, OMERI11G01150, OMERI02G31810, OMERI02G08380, OMERI08G02710, OMERI06G12570, OMERI06G19080, OMERI04G13070, OMERI09G05140, OMERI12G05270, OMERI05G14690, OMERI06G04590, OMERI05G08220, OMERI05G04790, OMERI01G35660, OMERI12G12450, OMERI10G05820, OMERI07G11130, OMERI12G13640, OMERI12G05160, OMERI06G08780, OMERI07G09020, OMERI03G26250,
OMERI07G21540, OMERI01G21430, OMERI05G01640, OMERI03G17770, OMERI06G22760, OMERI01G22130, OMERI01G01780, OMERI02G02560, OMERI06G05360, OMERI02G13740, OMERI04G25340, OMERI02G05910, OMERI08G15120, OMERI05G22850, OMERI03G26700, OMERI07G03500, OMERI08G16540, OMERI06G01710, OMERI05G18660, OMERI12G10210, OMERI12G03040, OMERI06G07270, OMERI05G11720, OMERI01G13080, OMERI07G20620,
OMERI05G09290, OMERI01G34250, OMERI07G20250, OMERI07G07010, OMERI01G15290, TRNA_156, OMERI03G33280, OMERI12G11310, OMERI03G33880, OMERI02G16840, OMERI08G15740, OMERI04G12330, OMERI01G14770, OMERI12G05540, OMERI04G13210, OMERI12G02320, OMERI06G26210, OMERI07G17900, OMERI03G17570, OMERI02G34440, OMERI06G06730, OMERI10G14750, OMERI02G28630, OMERI11G14480, OMERI07G02710,
OMERI11G00780, OMERI11G06400, OMERI12G08690, OMERI10G04240, OMERI04G21500, OMERI03G36960, OMERI02G35890, OMERI05G08020, OMERI01G32460, OMERI01G13610, OMERI07G16280, OMERI08G06980, OMERI06G26590, OMERI02G23450, OMERI04G04370, OMERI09G14260, OMERI04G12720, OMERI03G19800, OMERI10G04070, OMERI02G17720, OMERI03G12750, OMERI04G18730, OMERI05G11010, OMERI05G06950, OMERI12G13200,
OMERI05G12020, OMERI06G10520, OMERI10G04830, OMERI03G21760, OMERI06G10870, OMERI06G05050, OMERI03G27700, OMERI07G03790, OMERI03G19700, OMERI05G06890, OMERI04G07140, OMERI12G04250, OMERI11G04470, OMERI04G02480, OMERI02G14930, OMERI06G14270, OMERI10G11850, OMERI09G09210, OMERI04G05030, OMERI03G33750, OMERI03G31580, OMERI08G01670, OMERI09G04250, OMERI04G00270, OMERI06G20430,
OMERI01G20040, OMERI01G35280, OMERI12G12490, OMERI03G17650, OMERI02G00250, OMERI09G03000, OMERI06G04900, OMERI04G13330, OMERI07G07470, OMERI03G17700, OMERI11G12340, OMERI01G37950, OMERI06G13330, OMERI08G10120, OMERI07G14900, OMERI09G10260, OMERI12G12790, OMERI06G23020, OMERI09G00470, NCRNA_888, OMERI12G07520, OMERI02G13050, OMERI08G15490, OMERI03G33850, OMERI07G15890,
OMERI02G24450, OMERI10G09340, OMERI10G05470, OMERI01G17590, OMERI10G03060, OMERI05G23320, OMERI09G03050, OMERI01G06590, OMERI09G05800, OMERI01G15960, OMERI11G18890, OMERI03G01960, OMERI01G39860, OMERI12G08450, OMERI11G04190, OMERI08G04730, OMERI02G24170, OMERI04G21160, OMERI01G35830, OMERI02G08140, OMERI01G20580, OMERI01G11190, OMERI02G15280, OMERI04G13300, OMERI06G07750,
OMERI05G00590, OMERI02G10150, OMERI03G29330, OMERI05G04240, OMERI06G20530, OMERI05G08810, OMERI03G09760, OMERI04G23140, OMERI01G34120, OMERI02G08570, OMERI01G17830, OMERI02G18500, OMERI05G07780, OMERI11G00330, OMERI02G29400, OMERI07G13700, OMERI03G37900, OMERI01G31220, OMERI04G21740, OMERI07G05220, OMERI01G30300, OMERI12G05300, OMERI01G03320, OMERI05G05020, OMERI02G21160,
OMERI08G15680, OMERI05G01730, OMERI02G30500, OMERI02G29180, NCRNA_1291, OMERI03G34900, OMERI06G20100, OMERI09G09260, OMERI10G01900, OMERI02G12720, OMERI08G05700, OMERI05G16850, OMERI01G22690, NCRNA_521, OMERI03G31000, OMERI03G17070, OMERI05G15720, OMERI08G18700, OMERI02G28210, OMERI06G00260, OMERI08G15280, OMERI12G14420, OMERI01G28250, OMERI05G15680, OMERI12G07150,
OMERI01G04520, OMERI07G05830, OMERI07G01390, OMERI03G05240, OMERI03G36270, OMERI11G11180, OMERI07G13960, OMERI01G00320, OMERI07G12470, OMERI03G06420, OMERI03G03050, OMERI07G07090, OMERI10G03820, OMERI02G11600, OMERI06G15630, OMERI09G00740, OMERI07G08250, OMERI07G07280, OMERI02G16370, OMERI04G03770, OMERI11G15190, OMERI07G13460, OMERI10G15080, OMERI11G13370, OMERI02G13590,
OMERI01G18350, OMERI04G09690, OMERI04G15650, OMERI01G08180, OMERI03G03600, OMERI02G12390, OMERI03G29410, OMERI04G16310, OMERI04G02430, OMERI09G08100, OMERI10G04100, OMERI07G13400, OMERI03G11770, OMERI06G26180, OMERI07G04250, OMERI02G25020, OMERI07G06900, OMERI03G13470, OMERI02G13760, OMERI02G29670, OMERI06G01050, OMERI01G41010, OMERI10G13810, OMERI02G31530, OMERI11G12820
